Path2Models BMID000000142254: Biosynthesis of ansamycins
Organism: Leishmania donovani
1 reaction and 1 gene.
The model assigns no subsystems; reactions are grouped by the KEGG pathway of their KEGG reaction, so a group may be only a fragment of its pathway. Arrows are two-way because the pipeline did not curate directions.

reaction | equation | compartment | EC | gene rule | PMID
MNXR60191_i: sedoheptulose-7-phosphate:D-glyceraldehyde-3-phosphate glycolaldehydetransferase | sedoheptulose 7-phosphate(2-) + 1-deoxy-1-imino-D-erythrose 4-phosphate <-> 3-amino-3-deoxy-D-fructose 6-phosphate + D-ribose 5-phosphate | intracellular | 2.2.1.-, 2.2.1.1 | LDBPK_242150 | -